Type II secretion/Type IV pili in Yoonia vestfoldensis SMR4r

Genome GCF_002158905.1 (Alphaproteobacteria); 3 of 27 orthologous groups present.

- GspD, Type II/type III secretion systems/type IV pilus secretin GspD/PulD/PilQ/YscC/InvG/EscC/HrcC,GspD/ SctC family (COG1450): LOKVESSMR4R_RS19140 (WP_087212181.1, 486 aa)
- GspE, Type II secretion system/type IV pilus assembly ATPase GspE/PulE/PilB (COG2804): LOKVESSMR4R_RS19190 (WP_087212208.1, 551 aa)
- GspF, Type II secretion system/type IV pilus membrane platform protein GspF/PulF/PilC (COG1459): LOKVESSMR4R_RS19210 (WP_087212222.1, 231 aa)
Not found in this genome: EpsS (COG6003), FimT (COG4970), GspC (COG3031), GspL (COG4972), GspM (COG3166), GspN (COG6001), GspO (COG1989), GspO (COG2165), GspS (COG6002), ComE (COG4796), PulJ (COG4795), PilO (COG3167), FimV (COG3170), PilA (COG4969), PilE (COG4968), PilF (COG3063), PilJ (COG6004), PilT (COG2805), PilV (COG4967), PilW (COG4966), PilX (COG4726), PilY1 (COG3419), PilX2 (COG6006), PilY2 (COG6005)
